Organism: Riemerella columbipharyngis. Proteins placed by automatic annotation (unreviewed entries).

Sub-pathway: thiamine diphosphate from thiamine phosphate
Step 1 of 1: thiamine-phosphate kinase (EC 2.7.4.16). Genes: thiL (SAMN05421544_10328, A0A1G7A3R4)
  thiamine phosphate + ATP = thiamine diphosphate + ADP [RHEA:15913]

Pathway: thiamine diphosphate biosynthesis (cofactor biosynthesis) in Riemerella columbipharyngis.
